Siroheme biosynthesis in Pichia kudriavzevii

Class: Porphyrin-containing compound metabolism. Proteins placed by automatic annotation (unreviewed entries).

Other members. Genes: C5L36_0D02750 (A0A099P2R3)
